# Glycerolipid metabolism - Neofusicoccum parvum
KEGG pathway npa00561
Organism: Neofusicoccum parvum (Eukaryotes > Fungi > Ascomycetes > Dothideomycetes)
Projected from a reference pathway through KEGG orthologs, so not all of it need apply to this organism.
Class: Metabolism > Lipid metabolism

Triacylglycerol biosynthesis (module M00089, complete in this genome)
(1) sn-Glycerol 3-phosphate => 1-Acyl-sn-glycerol 3-phosphate. sn-Glycerol 3-phosphate + Acyl-CoA <=> 1-Acyl-sn-glycerol 3-phosphate + CoA (R00851, EC 2.3.1.15). Catalysed by glycerol-3-phosphate O-acyltransferase / dihydroxyacetone phosphate acyltransferase: UCRNP2_3509, UCRNP2_3087.
(2) 1-Acyl-sn-glycerol 3-phosphate => Phosphatidate. Phosphatidate + CoA <=> 1-Acyl-sn-glycerol 3-phosphate + Acyl-CoA (R02241, EC 2.3.1.51). Catalysed by lysophosphatidate acyltransferase: UCRNP2_3857; lysophospholipid acyltransferase: UCRNP2_6951; TAG lipase / steryl ester hydrolase / phospholipase A2 / LPA acyltransferase: UCRNP2_4349; 1-acylglycerol-3-phosphate O-acyltransferase: UCRNP2_1669.
(3) Phosphatidate => 1,2-Diacyl-sn-glycerol. Phosphatidate + H2O <=> 1,2-Diacyl-sn-glycerol + Orthophosphate (R02239, EC 3.1.3.4). Catalysed by phosphatidate phosphatase LPIN: UCRNP2_5390; diacylglycerol diphosphate phosphatase / phosphatidate phosphatase: UCRNP2_8648, UCRNP2_6115.
(4) 1,2-Diacyl-sn-glycerol => Triacylglycerol. Triacylglycerol + CoA <=> 1,2-Diacyl-sn-glycerol + Acyl-CoA (R02251, EC 2.3.1.20). Catalysed by diacylglycerol O-acyltransferase 1: UCRNP2_5448.

Acylglycerol degradation (module M00098, complete in this genome)
(1) Triacylglycerol => 1,2-Diacyl-sn-glycerol. Triacylglycerol + H2O <=> 1,2-Diacyl-sn-glycerol + Fatty acid (R02250, EC 3.1.1.3). Catalysed by triacylglycerol lipase: UCRNP2_3158; TAG lipase / steryl ester hydrolase / phospholipase A2 / LPA acyltransferase: UCRNP2_4349; TAG lipase / lysophosphatidylethanolamine acyltransferase: UCRNP2_6035; lipase ATG15: UCRNP2_591.
(2) 1,2-Diacyl-sn-glycerol => 1-Acylglycerol. 1,2-Diacyl-sn-glycerol + H2O <=> 1-Acylglycerol + Fatty acid (R02687, EC 3.1.1.3). Catalysed by triacylglycerol lipase: UCRNP2_3158; TAG lipase / steryl ester hydrolase / phospholipase A2 / LPA acyltransferase: UCRNP2_4349; TAG lipase / lysophosphatidylethanolamine acyltransferase: UCRNP2_6035; lipase ATG15: UCRNP2_591.
(3) 1-Acylglycerol => Glycerol. 1-Acylglycerol + H2O <=> Glycerol + Fatty acid (R01351, EC 3.1.1.23). Catalysed by acylglycerol lipase: UCRNP2_10280.

Further reactions
- sn-Glycerol 3-phosphate => Glycerol. sn-Glycerol 3-phosphate + H2O <=> Glycerol + Orthophosphate (R00841, EC 3.1.3.21). Catalysed by glycerol-1-phosphatase: UCRNP2_1204.
- Glycerol => sn-Glycerol 3-phosphate. ATP + Glycerol <=> ADP + sn-Glycerol 3-phosphate (R00847, EC 2.7.1.30). Catalysed by glycerol kinase: UCRNP2_3102, UCRNP2_4346.
- Digalactosyl-diacylglycerol => 1,2-Diacyl-3-beta-D-galactosyl-sn-glycerol. Digalactosyl-diacylglycerol + H2O <=> 1,2-Diacyl-3-beta-D-galactosyl-sn-glycerol + D-Galactose (R04470, EC 3.2.1.22). Catalysed by alpha-galactosidase: UCRNP2_5439, UCRNP2_7787, UCRNP2_405, UCRNP2_2238.
- 1,2-Diacyl-sn-glycerol => Triacylglycerol. Phospholipid + 1,2-Diacyl-sn-glycerol <=> Lysophospholipid + Triacylglycerol (R05333, EC 2.3.1.158). Catalysed by phospholipid:diacylglycerol acyltransferase: UCRNP2_3325.
- Glycerone => Glycerone phosphate. ATP + Glycerone <=> ADP + Glycerone phosphate (R01011, EC 2.7.1.29). Catalysed by triose/dihydroxyacetone kinase / FAD-AMP lyase (cyclizing): UCRNP2_6467.
- D-Glyceraldehyde <=> D-Glycerate. D-Glyceraldehyde + NAD+ + H2O <=> D-Glycerate + NADH + H+ (R01752, EC 1.2.1.3). Catalysed by aldehyde dehydrogenase (NAD+): UCRNP2_9058, UCRNP2_8024, UCRNP2_1208, UCRNP2_7353, UCRNP2_324, UCRNP2_4374.
- D-Glycerate => 3-Phospho-D-glycerate. ATP + D-Glycerate <=> ADP + 3-Phospho-D-glycerate (R01514, EC 2.7.1.31). Catalysed by D-glycerate 3-kinase: UCRNP2_5963.
- Glycerol <=> Glycerone. Glycerol + NADP+ <=> Glycerone + NADPH + H+ (R01039, EC 1.1.1.156). Catalysed by glycerol 2-dehydrogenase (NADP+): UCRNP2_8170, UCRNP2_1355.
- Glycerol <=> D-Glyceraldehyde. Glycerol + NADP+ <=> D-Glyceraldehyde + NADPH + H+ (R01041, EC 1.1.1.2). Catalysed by alcohol dehydrogenase (NADP+): UCRNP2_2361, UCRNP2_4470, UCRNP2_2078, UCRNP2_6753, UCRNP2_7809.

Modules complete in this genome
- Acylglycerol degradation (M00098)
- Triacylglycerol biosynthesis (M00089)
